Non-homologous end-joining - Dactylosporangium roseum
KEGG pathway dros03450
Organism: Dactylosporangium roseum (Prokaryotes > Bacteria > Actinomycetota > Dactylosporangium)
The steps and any description are KEGG's general ones. This genome's genes are matched to them by orthology.
Only part of this genome's gene assignments is listed here.
Class: Genetic Information Processing > Replication and repair

Nonhomologous end joining (NHEJ) eliminates DNA double-strand breaks (DSBs) by direct ligation. NHEJ involves binding of the KU heterodimer to double-stranded DNA ends, recruitment of DNA-PKcs (MRX complex in yeast), processing of ends, and recruitment of the DNA ligase IV (LIG4)-XRCC4 complex, which brings about ligation. A recent study shows that bacteria accomplish NHEJ using just two proteins (Ku and DNA ligase), whereas eukaryotes require many factors. NHEJ repairs DSBs at all stages of the cell cycle, bringing about the ligation of two DNA DSBs without the need for sequence homology, and so is error-prone.

## Genes
ligD (Drose_02850): bifunctional non-homologous end joining protein LigD [K01971; EC 6.5.1.1]
ligD (Drose_09070): bifunctional non-homologous end joining protein LigD [K01971; EC 6.5.1.1]
ligD (Drose_21000): bifunctional non-homologous end joining protein LigD [K01971; EC 6.5.1.1]
Drose_02840: Ku protein [K10979]
